# Base excision repair - Faecalibaculum rodentium
KEGG pathway fro03410
Organism: Faecalibaculum rodentium (Prokaryotes > Bacteria > other Bacillota > Faecalibaculum)
Projected from a reference pathway through KEGG orthologs, so not all of it need apply to this organism.
Class: Genetic Information Processing > Replication and repair

Genes
AALO17_24610: endonuclease III [K10773; EC 3.2.2.-, 4.2.99.18]
AALO17_23840: uracil-DNA glycosylase [K03648; EC 3.2.2.27]
AALO17_21600: DNA-(apurinic or apyrimidinic site) lyase [K03575; EC 3.2.2.31]
AALO17_08300: formamidopyrimidine-DNA glycosylase [K10563; EC 3.2.2.23, 4.2.99.18]
AALO17_10150: hypothetical protein [K01142; EC 3.1.11.2]
AALO17_11020: putative endonuclease 4 [K01151; EC 3.1.21.2]
AALO17_08290: DNA polymerase I [K02335; EC 2.7.7.7]
AALO17_10190: hypothetical protein [K07462; EC 3.1.-.-]
AALO17_18310: DNA ligase, NAD-dependent [K01972; EC 6.5.1.2]
